Quorum sensing - Burkholderia glumae BGR1
KEGG pathway bgl02024
Organism: Burkholderia glumae BGR1 (Prokaryotes > Bacteria > Betaproteobacteria > Burkholderia)
Derived from the reference map by orthology, which does not show that the pathway is active here.
Class: Cellular Processes > Cellular community - prokaryotes

Quorum sensing (QS) is a regulatory system that allows bacteria to share information about cell density and adjust gene expression accordingly. All QS bacteria produce and release chemical signal molecules called autoinducers (AIs) that increase in concentration as a function of cell density. The most commonly studied AIs belong to one of the following three categories: acylated homoserine lactones, also referred to as AI-1, used by Gram-negative bacteria; peptide signals, used by Gram-positive bacteria; and AI-2, used by both Gram-negative and Gram-positive bacteria. QS can be divided into at least 4 steps: production of AIs by the bacterial cell; release of AIs, either actively or passively, into the surrounding environment; recognition of AIs by specific receptors; and leading to changes in gene regulation once they exceed a threshold concentration. The processes controlled by QS include virulence, competence, conjugation, antibiotic production, motility, sporulation, and biofilm formation.

Interactions and regulation (reference wiring, genes placed by orthology):
- bglu_1g10680 [expR] induces expression of bglu_1g10680 [expR].
- bglu_1g10680 [expR] represses expression of bglu_1g10680 [expR].
- bglu_2g14490 [rhlI] is linked to bglu_1g23190 [solR]/bglu_2g14470 [solR]/bglu_3p0460 [solR] via N-Octanoyl-L-homoserine lactone.
- bglu_1g23190 [solR]/bglu_2g14470 [solR]/bglu_3p0460 [solR] induces expression of bglu_2g14490 [rhlI].
- bglu_1g29060 [crp] induces expression of bglu_1g29530 [zur].
- bglu_1g23190 [solR]/bglu_2g14470 [solR]/bglu_3p0460 [solR] induces expression of bglu_1g10250 [qsmR] and bglu_2g06330 [toxJ].
- bglu_2g06330 [toxJ] induces expression of bglu_2g06400 [toxA], bglu_2g06420 [toxC], bglu_2g06410 [ribA]/bglu_2g14580 [ribA], bglu_2g06430 [toxD], bglu_1g08000 [ribD]/bglu_2g06440 [ribD], bglu_2g06380 [TC.BAT2]/bglu_2g16850 [TC.BAT2], bglu_2g01240 [mexH]/bglu_2g06370 [mexH], bglu_2g01250 [mexI]/bglu_2g06360 [mexI] and bglu_1g00260 [oprM] group (bglu_1g00260 [oprM], bglu_1g12190 [oprM], bglu_1g19970 [oprM], bglu_1g21820 [oprM], bglu_1g29600 [oprM], bglu_1g31030 [oprM], bglu_1g32910 [oprM], bglu_2g01260 [oprM], bglu_2g06350 [oprM], bglu_2g10220 [oprM]).
- bglu_1g10250 [qsmR] induces expression of bglu_1g01790 [flhC] and bglu_1g01780 [flhD].

Genes:
- bglu_1g14550: RNA-binding protein Hfq [K03666]
- bglu_1g19700: putative RNA chaperone Hfq [K03666]
- bglu_1g04400: Anthranilate synthase component I [K01657; EC 4.1.3.27]
- bglu_2g11450: Anthranilate synthase component I [K01657; EC 4.1.3.27]
- bglu_1g04380: Anthranilate synthase component II [K01658; EC 4.1.3.27]
- bglu_2g11440: anthranilate synthase component II [K01658; EC 4.1.3.27]
- bglu_2g14490: quorum sensing autoinducer synthase [K13061; EC 2.3.1.184]
- bglu_2g05650: Rhamnosyltransferase 1 subunit A [K18100; EC 2.4.1.-]
- bglu_2g05660: Glycosyl transferase [K18101; EC 2.4.1.-]
- bglu_1g07300: Rhamnosyltransferase [K12990; EC 2.4.1.-]
- bglu_2g05680: Rhamnosyltransferase [K12990; EC 2.4.1.-]
- bglu_2g09240: Phenazine biosynthesis protein A/B [K20260]
- bglu_1g06220: phospho-2-dehydro-3-deoxyheptonate aldolase [K01626; EC 2.5.1.54]
- bglu_2g09310: 3-deoxy-7-phosphoheptulonate synthase [K01626; EC 2.5.1.54]
- bglu_2g11470: Phospho-2-dehydro-3-deoxyheptonate aldolase [K01626; EC 2.5.1.54]
- bglu_2g20130: Phospho-2-dehydro-3-deoxyheptonate aldolase [K01626; EC 2.5.1.54]
- bglu_2g09250: Isochorismatase [K20261; EC 3.3.2.15]
- bglu_2g09260: Anthranilate/para-aminobenzoate synthasecomponent I [K13063; EC 2.6.1.86]
- bglu_2g09270: Phenazine biosynthesis PhzC/PhzF protein [K06998; EC 5.3.3.17]
- bglu_2g09280: Pyridoxamine-phosphate oxidase [K20262; EC 1.10.3.16]
- bglu_1g01780: flagellar transcriptional activator FlhD [K02403]
- bglu_1g01790: flagellar transcriptional activator FlhC [K02402]
- bglu_1g26240: Two component transcriptional regulator, winged helix family [K07667]
- bglu_1g10510: ABC transporter periplasmic substrate-binding protein [K02055]
- bglu_1g10490: Binding-protein-dependent transport systems inner membrane component [K02053]
- bglu_1g10500: Binding-protein-dependent transport systems inner membrane component [K02053]
- bglu_1g10480: ABC transporter-like protein [K02052]
- bglu_1g00600: Branched-chain amino acid ABC transporter, periplasmic branched-chain amino acid-binding protein [K01999]
- bglu_1g00860: putative periplasmic substrate-binding protein [K01999]
- bglu_1g02040: Amino acid ABC transporter, periplasmic amino acid-binding protein [K01999]
- bglu_1g16840: Extracellular ligand-binding receptor [K01999]
- bglu_2g03780: extracellular ligand-binding receptor [K01999]
- bglu_2g13410: Extracellular ligand-binding receptor [K01999]
- bglu_1g00610: ABC branched-chain amino acid family transporter, inner membrane subunit [K01997]
- bglu_1g16820: Branched-chain amino acid ABC-type transport system, permease [K01997]
- bglu_1g28640: ABC branched-chain amino acid family transporter, inner membrane subunit [K01997]
- bglu_1g00620: Putative branched-chain amino acid ABC transporter integral membrane subunit [K01998]
- bglu_1g16810: Inner-membrane translocator [K01998]
- bglu_1g28630: Inner-membrane translocator [K01998]
- bglu_1g00580: Branched-chain amino acid ABC transporter, ATP-binding protein [K01995]
- bglu_1g16830: ABC transporter-like protein [K01995]
- bglu_1g28620: Branched-chain amino acid ABC transporter ATP-binding protein [K01995]
- bglu_1g00590: ABC transporter related protein [K01996]
- bglu_1g28610: ABC transporter-like protein [K01996]
- bglu_1g10680: Acylhomoserine lactone dependent transcriptional activator [K19734]
- bglu_1g23190: Transcriptional regulator, LuxR family [K19666]
- bglu_2g14470: quorum sensing LuxR family sensor regulator [K19666]
- bglu_3p0460: N-acyl homoserine lactone transcriptional regulator [K19666]
- bglu_1g04510: Long-chain-fatty-acid--CoA ligase [K01897; EC 6.2.1.3]
- bglu_1g16630: AMP-dependent synthetase and ligase [K01897; EC 6.2.1.3]
- bglu_1g19060: acyl-CoA-ligase/synthetase [K01897; EC 6.2.1.3]
- bglu_1g19680: AMP-dependent synthetase and ligase [K01897; EC 6.2.1.3]
- bglu_1g23040: Long-chain-fatty-acid--CoA ligase [K01897; EC 6.2.1.3]
- bglu_1g29230: AMP-binding domain-containing protein [K01897; EC 6.2.1.3]
- bglu_1g29060: Crp/FNR family transcriptional regulator [K10914]
- bglu_1g29530: Transcriptional regulator np20 [K09823]
- bglu_1g10250: IclR family regulatory protein [K20329]
- bglu_2g06330: LuxR family transcriptional regulator [K20330]
- bglu_2g06400: putative ubiquinone/menaquinone biosynthesis methyltransferase [K20331; EC 2.1.1.349]
- bglu_2g06410: Putative GTP cyclohydrolase II [K01497; EC 3.5.4.25]
- bglu_2g14580: GTP cyclohydrolase II [K01497; EC 3.5.4.25]
- bglu_2g06420: WD-repeat-containing protein [K20332]
- bglu_2g06430: serine/threonine kinase [K20333]
- bglu_1g08000: Pyrimidine reductase, riboflavin biosynthesis [K11752; EC 3.5.4.26, 1.1.1.193]
- bglu_2g06440: riboflavin biosynthesis protein RibD [K11752; EC 3.5.4.26, 1.1.1.193]
- bglu_2g06380: Hypothetical protein [K09936]
- bglu_2g16850: Hypothetical protein [K09936]
- bglu_2g01240: RND family efflux transporter MFP subunit [K18306]
- bglu_2g06370: putative RND efflux membrane-fusion protein [K18306]
- bglu_2g01250: Acriflavin resistance protein [K18307]
- bglu_2g06360: putative RND efflux transporter [K18307]
- bglu_1g00260: RND efflux system, outer membrane lipoprotein, NodT family subfamily [K18139]
- bglu_1g12190: NodT family RND efflux system outer membrane lipoprotein [K18139]
- bglu_1g19970: NodT family RND efflux system outer membrane lipoprotein [K18139]
- bglu_1g21820: NodT family RND efflux system outer membrane lipoprotein [K18139]
- bglu_1g29600: RND efflux system, outer membrane lipoprotein, NodT [K18139]
- bglu_1g31030: NodT family RND efflux system outer membrane lipoprotein [K18139]
- bglu_1g32910: NodT family RND efflux system outer membrane lipoprotein [K18139]
- bglu_2g01260: multidrug efflux system outer membrane protein [K18139]
- bglu_2g06350: putative outer membrane protein OprM [K18139]
- bglu_2g10220: Type I secretion outer membrane protein [K18139]
- bglu_2g10360: family 5 extracellular solute-binding protein [K02035]
- bglu_2g13910: dipeptide ABC transporter periplasmic protein [K02035]
- bglu_2g13930: ABC transporter periplasmic substrate-binding protein [K02035]
- bglu_2g10370: Binding-protein-dependent transport systems inner membrane component [K02033]
- bglu_2g13940: dipeptide/oligopeptide/nickel family ABC transporter inner membrane subunit [K02033]
- bglu_2g10380: Binding-protein-dependent transport systems inner membrane component [K02034]
- bglu_2g13950: dipeptide/oligopeptide/nickel ABC transporter permease [K02034]
- bglu_2g10390: ABC transporter-like protein [K02031]
- bglu_2g13960: dipeptide/oligopeptide/nickel family ABC transporter ATPase [K02031]
- bglu_2g13970: ABC transporter ATP-binding protein [K02032]
- bglu_1g34380: Putative inner membrane protein translocase component YidC [K03217]
- bglu_1g16590: Serine metalloprotease [K14645; EC 3.4.21.-]
- bglu_2g13790: Serine metalloprotease MrpA [K14645; EC 3.4.21.-]
- bglu_1g02440: preprotein translocase subunit SecE [K03073]
- bglu_1g25950: preprotein translocase subunit SecG [K03075]
- bglu_1g02780: Preprotein translocase SecY [K03076]
- bglu_1g06060: preprotein translocase subunit YajC [K03210]
- bglu_1g04710: Preprotein translocase, SecA subunit [K03070; EC 7.4.2.8]
- bglu_1g31400: Signal recognition particle-docking protein FtsY [K03110]
- bglu_1g31760: Protein-export protein SecB [K03071]
- bglu_1g04920: Signal recognition particle protein [K03106; EC 3.6.5.4]
- bglu_1g09960: Phospholipase C [K01114; EC 3.1.4.3]
- bglu_1g18300: Phospholipase C [K01114; EC 3.1.4.3]
- bglu_2g01090: Phosphoesterase family protein [K01114; EC 3.1.4.3]
- bglu_2g09650: Phospholipase C [K01114; EC 3.1.4.3]
- bglu_2g10230: Twin-arginine translocation pathway signal protein [K01114; EC 3.1.4.3]
- bglu_2g12540: Phosphoesterase family protein [K01114; EC 3.1.4.3]
- bglu_2g19970: Non-hemolytic phospholipase C [K01114; EC 3.1.4.3]
- bglu_2g20900: Twin-arginine translocation pathway signal protein [K01114; EC 3.1.4.3]
